Organism: Natrialba chahannaoensis JCM 10990. Proteins placed by automatic annotation (unreviewed entries).

Member: pyridoxal 5'-phosphate synthase (glutamine hydrolyzing) (EC 4.3.3.6). Genes: pdxS (C482_07324, M0ATC6)
  aldehydo-D-ribose 5-phosphate + D-glyceraldehyde 3-phosphate + L-glutamine = pyridoxal 5'-phosphate + L-glutamate + phosphate + 3 H2O + H(+) [RHEA:31507]
Member: pyridoxal 5'-phosphate synthase (glutamine hydrolyzing) (EC 4.3.3.6); glutaminase (EC 3.5.1.2). Genes: pdxT (C482_05852, M0AV97)
  aldehydo-D-ribose 5-phosphate + D-glyceraldehyde 3-phosphate + L-glutamine = pyridoxal 5'-phosphate + L-glutamate + phosphate + 3 H2O + H(+) [RHEA:31507]
  L-glutamine + H2O = L-glutamate + NH4(+) [RHEA:15889]

Pathway: pyridoxal 5'-phosphate biosynthesis (cofactor biosynthesis) in Natrialba chahannaoensis JCM 10990.
